Ergosterol biosynthesis in Oidiodendron maius Zn

Class: Steroid metabolism. Proteins placed by automatic annotation (unreviewed entries).

Other members. Genes: OIDMADRAFT_99656 (A0A0C3HXA6)
